Protoheme biosynthesis in Denitratisoma oestradiolicum

Class: Porphyrin-containing compound metabolism. Proteins placed by automatic annotation (unreviewed entries).

Sub-pathway: protoheme from protoporphyrin-IX
Step 1 of 1: protoporphyrin ferrochelatase (EC 4.98.1.1); coproporphyrin ferrochelatase (EC 4.99.1.9). Genes: hemH (DENOEST_2344, A0A6S6XXA7)
  heme b + 2 H(+) = protoporphyrin IX + Fe(2+) [RHEA:22584]
  Fe-coproporphyrin III + 2 H(+) = coproporphyrin III + Fe(2+) [RHEA:49572]

Not placed at a step:
Other members. Genes: DENOEST_2860 (A0A6S6XVN0)
